# Cell wall organisation > cell wall proteins > hydroxyproline-rich glycoprotein activities > proline-rich protein activities

Organism: Magnolia biondii
Source: MapMan bin assignment (PLAZA 5.0)

Cell wall organisation > cell wall proteins > hydroxyproline-rich glycoprotein activities > proline-rich protein activities > glycoprotein (3):
- MBI18_g21795_MAGBIO
- MBI19_g30018_MAGBIO
- MBI19_g34793_MAGBIO

Identifier: 21.4.1.2
Parent bin: Cell wall organisation > cell wall proteins > hydroxyproline-rich glycoprotein activities
Child terms with annotated genes: Cell wall organisation > cell wall proteins > hydroxyproline-rich glycoprotein activities > proline-rich protein activities > glycoprotein (3)
